Pathway: Alanine, aspartate and glutamate metabolism - Oryza glaberrima (African rice)
KEGG pathway ogl00250
Organism: Oryza glaberrima (African rice) (Eukaryotes > Plants > Monocots > Grass family)
Projected from a reference pathway through KEGG orthologs, so not all of it need apply to this organism.
Class: Metabolism > Amino acid metabolism

[GABA (gamma-Aminobutyrate) shunt (module M00027, complete in this genome)]
1. L-Glutamate => 4-Aminobutanoate. L-Glutamate <=> 4-Aminobutanoate + CO2 (R00261, EC 4.1.1.15). Catalysed by glutamate decarboxylase: 127765574, 127766948, 127769766, 127772310, 127782222.
2. 4-Aminobutanoate <=> Succinate semialdehyde. 4-Aminobutanoate + Pyruvate <=> Succinate semialdehyde + L-Alanine (R10178, EC 2.6.1.96). Catalysed by 4-aminobutyrate---pyruvate transaminase: 127764098, 127770635, 127770636, 127782883.
3. Succinate semialdehyde => Succinate. Succinate semialdehyde + NAD+ + H2O <=> Succinate + NADH + H+ (R00713, EC 1.2.1.24). Catalysed by succinate-semialdehyde dehydrogenase, mitochondrial: 127763406.

[Further reactions]
* L-Glutamate <=> Ammonia + 2-Oxoglutarate. L-Glutamate + NAD+ + H2O <=> 2-Oxoglutarate + Ammonia + NADH + H+ (R00243, EC 1.4.1.3). Catalysed by glutamate dehydrogenase (NAD(P)+): 127764026, 127766718, 127771509.
* L-Glutamine + 2-Oxoglutarate => L-Glutamate. 2 L-Glutamate + NAD+ <=> L-Glutamine + 2-Oxoglutarate + NADH + H+ (R00093, EC 1.4.1.14). Catalysed by glutamate synthase (NADH): 127761687, 127773744.
* L-Glutamate <=> Ammonia + 2-Oxoglutarate. L-Glutamate + NADP+ + H2O <=> 2-Oxoglutarate + Ammonia + NADPH + H+ (R00248, EC 1.4.1.3, 1.4.1.4). Catalysed by glutamate dehydrogenase (NAD(P)+): 127764026, 127766718, 127771509; glutamate dehydrogenase (NADP+): 127774416.
* L-Glutamate => L-Glutamine. ATP + L-Glutamate + Ammonia <=> ADP + Orthophosphate + L-Glutamine (R00253, EC 6.3.1.2). Catalysed by glutamine synthetase: 127762232, 127766135, 127766941, 127770096.
* L-Glutamine => Ammonia + L-Glutamate. L-Glutamine + H2O <=> L-Glutamate + Ammonia (R00256, EC 6.3.5.5). Catalysed by carbamoyl-phosphate synthase large subunit: 127775235; carbamoyl-phosphate synthase small subunit: 127764328.
* L-Glutamine => Carbamoyl phosphate. 2 ATP + L-Glutamine + HCO3- + H2O <=> 2 ADP + Orthophosphate + L-Glutamate + Carbamoyl phosphate (R00575, EC 6.3.5.5). Catalysed by carbamoyl-phosphate synthase large subunit: 127775235; carbamoyl-phosphate synthase small subunit: 127764328.
* 2-Oxoglutaramate => 2-Oxoglutarate. 2-Oxoglutaramate + H2O <=> 2-Oxoglutarate + Ammonia (R00269, EC 3.5.1.3). Catalysed by omega-amidase: 127768607.
* L-Glutamine => D-Glucosamine 6-phosphate. L-Glutamine + D-Fructose 6-phosphate <=> L-Glutamate + D-Glucosamine 6-phosphate (R00768, EC 2.6.1.16). Catalysed by glutamine---fructose-6-phosphate transaminase (isomerizing): 127754507, 127757238.
* L-Glutamine => 5-Phosphoribosylamine. 5-Phosphoribosylamine + Diphosphate + L-Glutamate <=> L-Glutamine + 5-Phospho-alpha-D-ribose 1-diphosphate + H2O (R01072, EC 2.4.2.14). Catalysed by amidophosphoribosyltransferase: 127760436, 127773672.
* (S)-1-Pyrroline-5-carboxylate <=> L-Glutamate. (S)-1-Pyrroline-5-carboxylate + NAD+ + 2 H2O <=> L-Glutamate + NADH + H+ (R00707, EC 1.2.1.88). Catalysed by 1-pyrroline-5-carboxylate dehydrogenase: 127775176.
* (S)-1-Pyrroline-5-carboxylate <=> L-Glutamate. (S)-1-Pyrroline-5-carboxylate + NADP+ + 2 H2O <=> L-Glutamate + NADPH + H+ (R00708, EC 1.2.1.88). Catalysed by 1-pyrroline-5-carboxylate dehydrogenase: 127775176.
* L-Alanine <=> Pyruvate. L-Alanine + 2-Oxoglutarate <=> Pyruvate + L-Glutamate (R00258, EC 2.6.1.2). Catalysed by alanine transaminase: 127752683, 127768638, 127780448, 127784344; glutamate--glyoxylate aminotransferase: 127779018.
* L-Alanine => Pyruvate. L-Alanine + Glyoxylate <=> Pyruvate + Glycine (R00369, EC 2.6.1.44). Catalysed by alanine-glyoxylate transaminase / (R)-3-amino-2-methylpropionate-pyruvate transaminase: 127765532, 127768525, 127773271; alanine-glyoxylate transaminase / serine-glyoxylate transaminase / serine-pyruvate transaminase: 127782749; glutamate--glyoxylate aminotransferase: 127779018.
* 2-Oxosuccinamate => Oxaloacetate. 2-Oxosuccinamate + H2O <=> Oxaloacetate + Ammonia (R00348, EC 3.5.1.3). Catalysed by omega-amidase: 127768607.
* L-Aspartate <=> Oxaloacetate. L-Aspartate + 2-Oxoglutarate <=> Oxaloacetate + L-Glutamate (R00355, EC 2.6.1.1). Catalysed by aspartate aminotransferase, chloroplastic: 127763884; aspartate aminotransferase, cytoplasmic: 127772140; aspartate aminotransferase, mitochondrial: 127762344, 127775557.
* L-Aspartate => Oxaloacetate. L-Aspartate + H2O + Oxygen <=> Oxaloacetate + Ammonia + Hydrogen peroxide (R00357, EC 1.4.3.16). Catalysed by L-aspartate oxidase: 127763486.
* L-Asparagine => L-Aspartate. L-Asparagine + H2O <=> L-Aspartate + Ammonia (R00485, EC 3.5.1.1). Catalysed by L-asparaginase / beta-aspartyl-peptidase: 127768557, 127771488.
* L-Aspartate <=> L-Asparagine. ATP + L-Aspartate + L-Glutamine + H2O <=> AMP + Diphosphate + L-Asparagine + L-Glutamate (R00578, EC 6.3.5.4). Catalysed by asparagine synthase (glutamine-hydrolysing): 127767032, 127776691.
* L-Aspartate => N6-(1,2-Dicarboxyethyl)-AMP. GTP + IMP + L-Aspartate <=> GDP + Orthophosphate + N6-(1,2-Dicarboxyethyl)-AMP (R01135, EC 6.3.4.4). Catalysed by adenylosuccinate synthase: 127766078, 127768816.
* N6-(1,2-Dicarboxyethyl)-AMP => Fumarate. N6-(1,2-Dicarboxyethyl)-AMP <=> Fumarate + AMP (R01083, EC 4.3.2.2). Catalysed by adenylosuccinate lyase: 127768921.
* L-Aspartate => N-Carbamoyl-L-aspartate. Carbamoyl phosphate + L-Aspartate <=> Orthophosphate + N-Carbamoyl-L-aspartate (R01397, EC 2.1.3.2). Catalysed by aspartate carbamoyltransferase catalytic subunit: 127781247.
* L-Aspartate => N-(L-Arginino)succinate. ATP + L-Citrulline + L-Aspartate <=> AMP + Diphosphate + N-(L-Arginino)succinate (R01954, EC 6.3.4.5). Catalysed by argininosuccinate synthase: 127757265.
* N-(L-Arginino)succinate => Fumarate. N-(L-Arginino)succinate <=> Fumarate + L-Arginine (R01086, EC 4.3.2.1). Catalysed by argininosuccinate lyase: 127767718.

[Modules complete in this genome]
* GABA (gamma-Aminobutyrate) shunt (M00027)
